A KEGG organism pathway
Organism: Citrobacter sedlakii (Prokaryotes > Bacteria > Enterobacteria > Citrobacter)
Genes are placed on KEGG's reference pathway by orthology. The organism may not use every step.

## Reaction sequence 1
Step 1: beta-D-Glucose 6-phosphate => D-Glucono-1,5-lactone 6-phosphate. beta-D-Glucose 6-phosphate + NADP+ <=> D-Glucono-1,5-lactone 6-phosphate + NADPH + H+ (R02736, EC 1.1.1.363, 1.1.1.49). Catalysed by glucose-6-phosphate 1-dehydrogenase: zwf (JY391_13190). Alternatively: beta-D-Glucose 6-phosphate + NAD+ <=> D-Glucono-1,5-lactone 6-phosphate + NADH + H+ (R10907, EC 1.1.1.363). Catalysed by glucose-6-phosphate 1-dehydrogenase: zwf.
Step 2: D-Glucono-1,5-lactone 6-phosphate => 6-Phospho-D-gluconate. D-Glucono-1,5-lactone 6-phosphate + H2O <=> 6-Phospho-D-gluconate (R02035, EC 3.1.1.31). Catalysed by 6-phosphogluconolactonase: pgl (JY391_14550).
Step 3: 6-Phospho-D-gluconate => D-Ribulose 5-phosphate. 6-Phospho-D-gluconate + NADP+ <=> D-Ribulose 5-phosphate + CO2 + NADPH + H+ (R01528, EC 1.1.1.44). Catalysed by 6-phosphogluconate dehydrogenase: gndA (JY391_08585). Alternatively: 6-Phospho-D-gluconate + NAD+ <=> D-Ribulose 5-phosphate + CO2 + NADH + H+ (R10221, EC 1.1.1.343). Catalysed by 6-phosphogluconate dehydrogenase: gndA.
Step 4: D-Ribulose 5-phosphate <=> D-Xylulose 5-phosphate (R01529, EC 5.1.3.1). Catalysed by ribulose-phosphate 3-epimerase: rpe (JY391_01965).
Step 5: From the product of step 3: D-Ribulose 5-phosphate <=> D-Ribose 5-phosphate. D-Ribose 5-phosphate <=> D-Ribulose 5-phosphate (R01056, EC 5.3.1.6). Catalysed by ribose 5-phosphate isomerase A: rpiA (JY391_03750).
Step 6: D-Ribose 5-phosphate + D-Xylulose 5-phosphate <=> Sedoheptulose 7-phosphate + D-Glyceraldehyde 3-phosphate. Sedoheptulose 7-phosphate + D-Glyceraldehyde 3-phosphate <=> D-Ribose 5-phosphate + D-Xylulose 5-phosphate (R01641, EC 2.2.1.1). Catalysed by transketolase: tkt (JY391_06720), JY391_07360, JY391_07365, JY391_13715, JY391_13720, JY391_14360, JY391_14365, JY391_15445, JY391_15450, tkt (JY391_18505).
Step 7: Sedoheptulose 7-phosphate + D-Glyceraldehyde 3-phosphate <=> D-Erythrose 4-phosphate + D-Fructose 6-phosphate (R08575, EC 2.2.1.2). Catalysed by transaldolase: tal (JY391_06725), tal (JY391_18285).
Step 8: D-Erythrose 4-phosphate + D-Xylulose 5-phosphate <=> D-Fructose 6-phosphate + D-Glyceraldehyde 3-phosphate. D-Fructose 6-phosphate + D-Glyceraldehyde 3-phosphate <=> D-Erythrose 4-phosphate + D-Xylulose 5-phosphate (R01067, EC 2.2.1.1). Catalysed by transketolase: tkt, JY391_07360, JY391_07365, JY391_13715, JY391_13720, JY391_14360, JY391_14365, JY391_15445, JY391_15450.
Step 9: D-Fructose 6-phosphate <=> alpha-D-Glucose 6-phosphate. alpha-D-Glucose 6-phosphate <=> D-Fructose 6-phosphate (R13199, EC 5.3.1.9). Catalysed by glucose-6-phosphate isomerase: pgi (JY391_20930); glucose-6-phosphate isomerase, archaeal: JY391_18210, JY391_18215.
Step 10: alpha-D-Glucose 6-phosphate <=> beta-D-Glucose 6-phosphate (R02739, EC 5.3.1.9). Catalysed by glucose-6-phosphate isomerase: pgi; glucose-6-phosphate isomerase, archaeal: JY391_18210, JY391_18215.

## Reaction sequence 2
Step 1: beta-D-Glucose 6-phosphate => D-Glucono-1,5-lactone 6-phosphate. Reaction R02736 (zwf), as in step 1 of reaction sequence 1.
Step 2: D-Glucono-1,5-lactone 6-phosphate => 6-Phospho-D-gluconate. Reaction R02035 (pgl), as in step 2 of reaction sequence 1.
Step 3: 6-Phospho-D-gluconate => 2-Dehydro-3-deoxy-6-phospho-D-gluconate. 6-Phospho-D-gluconate <=> 2-Dehydro-3-deoxy-6-phospho-D-gluconate + H2O (R02036, EC 4.2.1.12). Catalysed by phosphogluconate dehydratase: edd (JY391_13185).
Step 4: 2-Dehydro-3-deoxy-6-phospho-D-gluconate <=> D-Glyceraldehyde 3-phosphate + Pyruvate (R05605, EC 4.1.2.14). Catalysed by 2-dehydro-3-deoxyphosphogluconate aldolase / (4S)-4-hydroxy-2-oxoglutarate aldolase: kdgA (JY391_13180); 2-dehydro-3-deoxy-phosphogluconate aldolase: JY391_00275.

## Reaction sequence 3 (genes listed for only part of it)
Step 1: D-Ribulose 5-phosphate + Formaldehyde <=> D-arabino-Hex-3-ulose 6-phosphate. Reaction R05338. No gene is listed for this step.
Step 2: D-arabino-Hex-3-ulose 6-phosphate <=> D-Fructose 6-phosphate. Reaction R05339. No gene is listed for this step.
Step 3: D-Fructose 6-phosphate => D-Fructose 1,6-bisphosphate. ATP + D-Fructose 6-phosphate <=> ADP + D-Fructose 1,6-bisphosphate (R00756, EC 2.7.1.11). Catalysed by 6-phosphofructokinase 1: pfkA (JY391_21485); 6-phosphofructokinase 2: pfkB (JY391_12190).
Step 4: D-Fructose 1,6-bisphosphate <=> D-Glyceraldehyde 3-phosphate. D-Fructose 1,6-bisphosphate <=> Glycerone phosphate + D-Glyceraldehyde 3-phosphate (R01068, EC 4.1.2.13). Catalysed by fructose-bisphosphate aldolase, class II: fbaA (JY391_18430); fructose-bisphosphate aldolase, class I: fbaB (JY391_08355).

## Further reactions
D-Ribose 5-phosphate <=> 5-Phospho-alpha-D-ribose 1-diphosphate. ATP + D-Ribose 5-phosphate <=> AMP + 5-Phospho-alpha-D-ribose 1-diphosphate (R01049, EC 2.7.6.1). Catalysed by ribose-phosphate pyrophosphokinase: prs (JY391_09980).
2-Dehydro-3-deoxy-D-gluconate => 2-Dehydro-3-deoxy-6-phospho-D-gluconate. ATP + 2-Dehydro-3-deoxy-D-gluconate <=> ADP + 2-Dehydro-3-deoxy-6-phospho-D-gluconate (R01541, EC 2.7.1.45). Catalysed by 2-dehydro-3-deoxygluconokinase: JY391_00890, JY391_01045.
D-Fructose 1,6-bisphosphate => D-Fructose 6-phosphate. D-Fructose 1,6-bisphosphate + H2O <=> D-Fructose 6-phosphate + Orthophosphate (R00762, EC 3.1.3.11). Catalysed by fructose-1,6-bisphosphatase II: yggF (JY391_18455), glpX (JY391_21440); fructose-1,6-bisphosphatase I: fbp (JY391_19600).
alpha-D-Glucose 6-phosphate <=> beta-D-Fructose 6-phosphate (R02740, EC 5.3.1.9). Catalysed by glucose-6-phosphate isomerase: pgi; glucose-6-phosphate isomerase, archaeal: JY391_18210, JY391_18215.
D-Gluconic acid => 6-Phospho-D-gluconate. ATP + D-Gluconic acid <=> ADP + 6-Phospho-D-gluconate (R01737, EC 2.7.1.12). Catalysed by gluconokinase: gntK (JY391_01695).
D-Gluconic acid <=> 2-Keto-D-gluconic acid. D-Gluconic acid + NADP+ <=> 2-Keto-D-gluconic acid + NADPH + H+ (R01739, EC 1.1.1.215). Catalysed by glyoxylate/hydroxypyruvate/2-ketogluconate reductase: ghrB (JY391_00880).
D-Ribose <=> D-Ribose 5-phosphate. ATP + D-Ribose <=> ADP + D-Ribose 5-phosphate (R01051, EC 2.7.1.15). Catalysed by ribokinase: rbsK (JY391_22290).
alpha-D-Ribose 1-phosphate <=> D-Ribose 5-phosphate (R01057, EC 5.4.2.2, 5.4.2.7). Catalysed by phosphoglucomutase: pgm (JY391_14945); phosphopentomutase: deoB (JY391_03705).
2-Deoxy-D-ribose 1-phosphate <=> 2-Deoxy-D-ribose 5-phosphate (R02749, EC 5.4.2.7). Catalysed by phosphopentomutase: deoB.
2-Deoxy-D-ribose 5-phosphate <=> D-Glyceraldehyde 3-phosphate. 2-Deoxy-D-ribose 5-phosphate <=> D-Glyceraldehyde 3-phosphate + Acetaldehyde (R01066, EC 4.1.2.4). Catalysed by deoxyribose-phosphate aldolase: deoC (JY391_03695).
Deoxyribose <=> 2-Deoxy-D-ribose 5-phosphate. 2-Deoxy-D-ribose 5-phosphate + ADP <=> Deoxyribose + ATP (R02750, EC 2.7.1.15). Catalysed by ribokinase: rbsK.
D-Glucose => D-Glucono-1,5-lactone. D-Glucose + Ubiquinone <=> D-Glucono-1,5-lactone + Ubiquinol (R06620, EC 1.1.5.2). Catalysed by quinoprotein glucose dehydrogenase: JY391_17685.
D-Ribose 1,5-bisphosphate => 5-Phospho-alpha-D-ribose 1-diphosphate. D-Ribose 1,5-bisphosphate + ATP <=> 5-Phospho-alpha-D-ribose 1-diphosphate + ADP (R06836, EC 2.7.4.23). Catalysed by ribose 1,5-bisphosphokinase: phnN (JY391_20595).
2-Amino-2-deoxy-D-gluconate => D-Glucosaminate-6-phosphate. 2-Amino-2-deoxy-D-gluconate + Protein N(pi)-phospho-L-histidine <=> D-Glucosaminate-6-phosphate + Protein histidine (R10407, EC 2.7.1.203). Catalysed by D-glucosaminate PTS system EIIA component: JY391_00250; D-glucosaminate PTS system EIIB component: JY391_00255; D-glucosaminate PTS system EIIC component: JY391_00260; D-glucosaminate PTS system EIID component: JY391_00265.
D-Glucosaminate-6-phosphate => 2-Dehydro-3-deoxy-6-phospho-D-gluconate. D-Glucosaminate-6-phosphate <=> 2-Dehydro-3-deoxy-6-phospho-D-gluconate + Ammonia (R10408, EC 4.3.1.29). Catalysed by D-glucosaminate-6-phosphate ammonia-lyase: dgaE (JY391_00270).

The pathway described above: Pentose phosphate pathway - Citrobacter sedlakii
KEGG pathway csed00030
Class: Metabolism > Carbohydrate metabolism

The pentose phosphate pathway is a process of glucose turnover that produces NADPH as reducing equivalents and pentoses as essential parts of nucleotides. There are two different phases in the pathway. One is irreversible oxidative phase in which glucose-6P is converted to ribulose-5P by oxidative decarboxylation, and NADPH is generated. The other is reversible non-oxidative phase in which phosphorylated sugars are interconverted to generate xylulose-5P, ribulose-5P, and ribose-5P. Phosphoribosyl pyrophosphate (PRPP) formed from ribose-5P is an activated compound used in the biosynthesis of histidine and purine/pyrimidine nucleotides. This pathway map also shows the Entner-Doudoroff pathway where 6-P-gluconate is dehydrated and then cleaved into pyruvate and glyceraldehyde-3P.

## Modules complete in this genome
Glucuronate degradation, glucuronate => pyruvate + glyceraldehyde-3P (M00061)
Pentose phosphate pathway (Pentose phosphate cycle) (M00004)
PRPP biosynthesis, ribose-5P => PRPP (M00005)
Pentose phosphate pathway, oxidative phase, glucose-6P => ribulose-5P (M00006)
Pentose phosphate pathway, non-oxidative phase, fructose-6P => ribose-5P (M00007)
Entner-Doudoroff pathway, glucose-6P => glyceraldehyde-3P + pyruvate (M00008)
Galacturonate degradation, bacteria, galacturonate => pyruvate + glyceraldehyde-3P (M00631)
